Clusters of the STRING functional association network
Organism: Pseudomonas entomophila L48

Polyamine transport, and MetI-like superfamily: PSEEN_RS01205, PSEEN_RS01210, PSEEN_RS01215, PSEEN_RS01220, potA, PSEEN_RS02020, PSEEN_RS02025, PSEEN_RS02030, PSEEN_RS05580, PSEEN_RS05775, PSEEN_RS05780, PSEEN_RS05785, ydcS, PSEEN_RS06650, PSEEN_RS06655, PSEEN_RS06660, PSEEN_RS06665, PSEEN_RS06670, PSEEN_RS06675, PSEEN_RS06680, aguA-2, PSEEN_RS10205, PSEEN_RS11160, PSEEN_RS11165, PSEEN_RS14065, PSEEN_RS14070, PSEEN_RS14075, PSEEN_RS14080, PSEEN_RS16235, phnW, phnX, PSEEN_RS16560, PSEEN_RS17050, PSEEN_RS22820, PSEEN_RS22825, potI, potH, potG, potF-1, potF-2, PSEEN_RS24555, PSEEN_RS24560
Mixed, incl. Polyamine transport, and ABC-type polyamine transporter activity: potA, PSEEN_RS02020, PSEEN_RS02025, PSEEN_RS02030, PSEEN_RS05775, PSEEN_RS05780, PSEEN_RS05785, ydcS, PSEEN_RS06650, PSEEN_RS06655, PSEEN_RS06660, PSEEN_RS06665, PSEEN_RS06670, PSEEN_RS06675, PSEEN_RS06680, aguA-2, PSEEN_RS10205, PSEEN_RS14065, PSEEN_RS14070, PSEEN_RS14075, PSEEN_RS14080, PSEEN_RS16235, PSEEN_RS16560, potI, potH, potG, potF-1, potF-2
Polyamine transport, and ABC-type polyamine transporter activity: potA, PSEEN_RS02020, PSEEN_RS02025, PSEEN_RS02030, PSEEN_RS05775, PSEEN_RS05780, PSEEN_RS05785, ydcS, PSEEN_RS14065, PSEEN_RS14070, PSEEN_RS14075, PSEEN_RS14080, PSEEN_RS16235, PSEEN_RS16560, potI, potH, potG, potF-1, potF-2
ABC-type polyamine transporter activity, and Polyamine binding: potA, PSEEN_RS02020, PSEEN_RS02025, PSEEN_RS02030, PSEEN_RS14065, PSEEN_RS14070, PSEEN_RS14075, PSEEN_RS14080, PSEEN_RS16560, potI, potH, potG, potF-1, potF-2
ABC-type polyamine transporter activity, and Bacterial extracellular solute-binding protein: potA, PSEEN_RS02020, PSEEN_RS02025, PSEEN_RS02030, PSEEN_RS14065, PSEEN_RS14070, PSEEN_RS14075, PSEEN_RS14080
Spermidine/putrescine ABC transporter, ATP-binding subunit, and Spermidine/putrescine-binding periplasmic protein: potI, potH, potG, potF-1, potF-2
ABC-type polyamine transporter activity, and Spermidine/putrescine-binding periplasmic protein: PSEEN_RS05775, PSEEN_RS05780, PSEEN_RS05785, ydcS, PSEEN_RS16235
Mixed, incl. Type I phosphodiesterase / nucleotide pyrophosphatase, and TOBE domain: PSEEN_RS06655, PSEEN_RS06660, PSEEN_RS06665, PSEEN_RS06670, PSEEN_RS06675
Mixed, incl. Ferric binding protein, and Phosphonate and phosphinate metabolism: PSEEN_RS01205, PSEEN_RS01210, PSEEN_RS01215, PSEEN_RS01220, PSEEN_RS05580, phnW, phnX, PSEEN_RS17050, PSEEN_RS22820, PSEEN_RS22825, PSEEN_RS24555, PSEEN_RS24560
Ferric binding protein, and Iron ion transmembrane transporter activity: PSEEN_RS05580, PSEEN_RS22820, PSEEN_RS22825, PSEEN_RS24555, PSEEN_RS24560
Mixed, incl. Imelysin, and Cytochrome-c peroxidase activity: PSEEN_RS25955, PSEEN_RS05190, PSEEN_RS05195, PSEEN_RS05200, PSEEN_RS05205, PSEEN_RS10900, PSEEN_RS10905, PSEEN_RS10910, PSEEN_RS10915, PSEEN_RS10920, PSEEN_RS10925, PSEEN_RS10930
Mixed, incl. Imelysin, and Cytochrome-c peroxidase activity: PSEEN_RS05190, PSEEN_RS05195, PSEEN_RS05200, PSEEN_RS05205, PSEEN_RS10900, PSEEN_RS10905, PSEEN_RS10910
Arginine and proline metabolism, and Aminotransferase class-III: PSEEN_RS01175, aguA, PSEEN_RS04815, PSEEN_RS05705, PSEEN_RS08310, PSEEN_RS13795, aspC, PSEEN_RS15680, PSEEN_RS15685, PSEEN_RS16065, speB, PSEEN_RS16455, PSEEN_RS17900, aruB, aruD, aruG, aruF, aruC, argR, PSEEN_RS21420, aguB, PSEEN_RS21430, PSEEN_RS21435, speA, PSEEN_RS23160, PSEEN_RS24490
Mixed, incl. Arginine metabolism, and Amino acid binding: PSEEN_RS05705, PSEEN_RS08310, PSEEN_RS13795, PSEEN_RS17900, aruB, aruD, aruG, aruF, aruC, argR, PSEEN_RS23160
Arginine metabolism: aruB, aruD, aruG, aruF, aruC
Putrescine metabolic process, and Aminotransferase class-III: PSEEN_RS01175, aguA, PSEEN_RS04815, aspC, PSEEN_RS16065, speB, PSEEN_RS16455, PSEEN_RS21420, aguB, PSEEN_RS21430, PSEEN_RS21435, speA, PSEEN_RS24490
Mixed, incl. Agmatine deiminase activity, and Agmatinase-related: aguA, speB, PSEEN_RS16455, PSEEN_RS21420, aguB, PSEEN_RS21430, PSEEN_RS21435, speA
Mixed, incl. RpiR-like, SIS domain, and Tautomerase enzyme: PSEEN_RS15150, PSEEN_RS15155, PSEEN_RS15175, PSEEN_RS15185, PSEEN_RS15190, PSEEN_RS15200, PSEEN_RS21480, PSEEN_RS21485, PSEEN_RS21490, PSEEN_RS21500, PSEEN_RS25435, hexR, PSEEN_RS25450
Mixed, incl. Tautomerase enzyme, and Succinylglutamate desuccinylase/aspartoacylase: PSEEN_RS15150, PSEEN_RS15155, PSEEN_RS15175, PSEEN_RS15190, PSEEN_RS15200
Mixed, incl. Uracil/uridine/allantoin permease, and Asp/Glu/hydantoin racemase: PSEEN_RS03710, PSEEN_RS07735, PSEEN_RS07740, preA, dht, PSEEN_RS15045, PSEEN_RS15050
Amino acid binding, and Lipopolysaccharide biosynthetic process: PSEEN_RS01870, PSEEN_RS23275, PSEEN_RS23280, PSEEN_RS23295, PSEEN_RS23300
Mixed, incl. Aminotransferase, class I/classII, and RutC-like superfamily: PSEEN_RS04590, PSEEN_RS04595, PSEEN_RS04945, PSEEN_RS04950, PSEEN_RS04955, aroP, PSEEN_RS06835, PSEEN_RS07025, PSEEN_RS07030, PSEEN_RS08550, PSEEN_RS08555, PSEEN_RS09340, PSEEN_RS10430, PSEEN2244, PSEEN2245, PSEEN_RS10525, PSEEN_RS11030, pdxR, PSEEN_RS11040, PSEEN_RS11080, PSEEN_RS11085, PSEEN_RS13410, PSEEN_RS13520, PSEEN_RS13525, mapR, PSEEN_RS14740, PSEEN_RS14745, PSEEN_RS26690, PSEEN3571, PSEEN_RS16510, PSEEN_RS16515, PSEEN_RS16520, PSEEN_RS16525, PSEEN_RS17805, PSEEN_RS17810, PSEEN_RS17815, PSEEN_RS17820, PSEEN_RS18435, xenA, PSEEN_RS18695, PSEEN_RS20955, PSEEN_RS21595, PSEEN_RS21600, PSEEN_RS21605, ndh, PSEEN_RS21985, PSEEN4755, PSEEN_RS22765, PSEEN_RS23165, PSEEN_RS23175, PSEEN_RS23180, PSEEN_RS23185, PSEEN_RS25065, PSEEN_RS25070, PSEEN_RS25160, PSEEN_RS25190, PSEEN_RS25195
Mixed, incl. Aminotransferase, class I/classII, and RutC-like superfamily: PSEEN_RS04945, PSEEN_RS04950, PSEEN_RS04955, aroP, PSEEN_RS07025, PSEEN_RS07030, PSEEN_RS08550, PSEEN_RS08555, PSEEN_RS09340, PSEEN_RS11030, pdxR, PSEEN_RS11040, PSEEN_RS11080, PSEEN_RS11085, PSEEN_RS13410, mapR, PSEEN_RS14740, PSEEN_RS14745, PSEEN_RS17805, PSEEN_RS17810, PSEEN_RS17815, PSEEN_RS17820, PSEEN_RS18435, PSEEN_RS20955, PSEEN_RS23165, PSEEN_RS23175, PSEEN_RS23180, PSEEN_RS23185, PSEEN_RS25065, PSEEN_RS25070, PSEEN_RS25160, PSEEN_RS25190, PSEEN_RS25195
Mixed, incl. Aminotransferase, class I/classII, and JmjC domain: PSEEN_RS07025, PSEEN_RS07030, PSEEN_RS11030, pdxR, PSEEN_RS11040, PSEEN_RS11080, PSEEN_RS11085, PSEEN_RS13410, mapR, PSEEN_RS14740, PSEEN_RS14745, PSEEN_RS17805, PSEEN_RS18435, PSEEN_RS20955, PSEEN_RS25065, PSEEN_RS25070
Aminotransferase, class I/classII, and JmjC domain: PSEEN_RS07025, PSEEN_RS07030, PSEEN_RS11030, pdxR, PSEEN_RS11040, PSEEN_RS13410, mapR, PSEEN_RS17805, PSEEN_RS18435, PSEEN_RS25065, PSEEN_RS25070
Aminotransferase, class I/classII: PSEEN_RS07025, PSEEN_RS07030, PSEEN_RS13410, mapR, PSEEN_RS17805, PSEEN_RS18435
Mixed, incl. YheO-like, and RutC-like superfamily: PSEEN_RS08550, PSEEN_RS08555, PSEEN_RS09340, PSEEN_RS17810, PSEEN_RS17815, PSEEN_RS17820, PSEEN_RS23165, PSEEN_RS23175, PSEEN_RS23180, PSEEN_RS23185
YheO-like, and Ornithine cyclodeaminase, N-terminal: PSEEN_RS09340, PSEEN_RS23165, PSEEN_RS23175, PSEEN_RS23180, PSEEN_RS23185
Mostly uncharacterized, incl. HTH ArsR-type DNA-binding domain, and Lysozyme inhibitor LprI: PSEEN_RS04590, PSEEN_RS04595, PSEEN_RS06835, PSEEN_RS10430, PSEEN2244, PSEEN2245, PSEEN_RS10525, PSEEN_RS13520, PSEEN_RS13525, PSEEN_RS26690, PSEEN3571, PSEEN_RS16510, PSEEN_RS16515, PSEEN_RS16520, PSEEN_RS16525, xenA, PSEEN_RS18695, PSEEN_RS21595, PSEEN_RS21600, PSEEN_RS21605, ndh, PSEEN_RS21985, PSEEN4755, PSEEN_RS22765
Mostly uncharacterized, incl. HTH ArsR-type DNA-binding domain, and Lysozyme inhibitor LprI: PSEEN_RS04590, PSEEN_RS04595, PSEEN_RS06835, PSEEN_RS10430, PSEEN2244, PSEEN2245, PSEEN_RS10525, PSEEN_RS13520, PSEEN_RS13525, PSEEN_RS26690, xenA, PSEEN_RS18695, PSEEN_RS21595, PSEEN_RS21600, PSEEN_RS21605, ndh, PSEEN_RS21985, PSEEN4755, PSEEN_RS22765
Mixed, incl. HTH ArsR-type DNA-binding domain, and Lysozyme inhibitor LprI: PSEEN_RS04590, PSEEN_RS04595, PSEEN_RS06835, PSEEN_RS10525, PSEEN_RS13520, PSEEN_RS13525, PSEEN_RS26690, xenA, PSEEN_RS18695, PSEEN_RS21985, PSEEN4755, PSEEN_RS22765
Mixed, incl. Methionine biosynthesis protein MetW, and Methyltransferase domain: PSEEN_RS10525, PSEEN_RS13520, PSEEN_RS13525, PSEEN_RS21985, PSEEN4755
Mixed, incl. NADH oxidation, and Restriction endonuclease type II-like: PSEEN_RS10430, PSEEN2244, PSEEN2245, PSEEN_RS21595, PSEEN_RS21600, PSEEN_RS21605, ndh
Mixed, incl. Acetyltransferase (GNAT) family, and Protein of unknown function DUF3077: PSEEN3571, PSEEN_RS16510, PSEEN_RS16515, PSEEN_RS16520, PSEEN_RS16525
Purine metabolism, and Pyrimidine nucleoside triphosphate biosynthetic process: yrfG, rdgB, thiL, add, PSEEN_RS04120, ndk, adk, nrdB, nrdA, tmk, apt, ppnP, PSEEN_RS09030, PSEEN_RS09130, ppnN, pcm, surE, truD, pyrG, guaA, guaB, amn, rsgA, xpt, gmk
Mostly uncharacterized, incl. Sigma-54 interaction domain, conserved site, and Phosphodiesterase I activity: PSEEN_RS08030, PSEEN_RS08035, PSEEN_RS26845, PSEEN_RS11245, PSEEN_RS11250, PSEEN_RS12215, PSEEN_RS12225, PSEEN_RS12230, eboE, PSEEN_RS12240, PSEEN_RS12245, PSEEN_RS12250, PSEEN_RS12255, PSEEN_RS15800, PSEEN_RS20520, PSEEN_RS20525, PSEEN_RS20530, PSEEN_RS20535
Mostly uncharacterized, incl. Phosphodiesterase I activity, and Polyprenyltransferase activity: PSEEN_RS08030, PSEEN_RS08035, PSEEN_RS26845, PSEEN_RS11245, PSEEN_RS11250, PSEEN_RS12215, PSEEN_RS12225, PSEEN_RS12230, eboE, PSEEN_RS12240, PSEEN_RS12245, PSEEN_RS12250, PSEEN_RS12255
Mixed, incl. Phosphodiesterase I activity, and Polyprenyltransferase activity: PSEEN_RS12230, eboE, PSEEN_RS12240, PSEEN_RS12245, PSEEN_RS12250, PSEEN_RS12255
Mixed, incl. Purine-containing compound salvage, and GMP biosynthesis: yrfG, rdgB, add, PSEEN_RS04120, apt, ppnP, PSEEN_RS09030, PSEEN_RS09130, ppnN, guaA, guaB, amn, xpt, gmk
Mixed, incl. Adenine metabolic process, and AMP nucleosidase activity: yrfG, add, apt, ppnP, PSEEN_RS09030, PSEEN_RS09130, ppnN, amn
